# Phytohormone action > ethylene > perception and signal transduction

Organism: Cardamine hirsuta
Source: MapMan bin assignment (PLAZA 5.0)

Phytohormone action > ethylene > perception and signal transduction > receptor protein (ETR/ERS) (5):
- CARHR058220
- CARHR003640
- CARHR078760
- CARHR142920
- CARHR099080

Phytohormone action > ethylene > perception and signal transduction > receptor regulatory factor (RTE/RTH) (2):
CARHR114790 CARHR160620

Phytohormone action > ethylene > perception and signal transduction > receptor regulatory factor (TRP1) (1):
- CARHR238370

Phytohormone action > ethylene > perception and signal transduction > signal modulator (ARGOS) (4):
- CARHR136320
- CARHR139250
- CARHR170230
- CARHR220510

Phytohormone action > ethylene > perception and signal transduction > signal transducer EIN2 kinase (CTR1) (1):
CARHR209570

Phytohormone action > ethylene > perception and signal transduction > signal transducer (EIN2) (1):
CARHR210060

Phytohormone action > ethylene > perception and signal transduction > EIN2-stabilizing factor (MHZ3) (2):
- CARHR068470
- CARHR019960

Phytohormone action > ethylene > perception and signal transduction > signal transducer (EIN3/EIL) (6):
- CARHR066800
- CARHR096600
- CARHR119380
- CARHR191750
- CARHR203170
- CARHR279010

Phytohormone action > ethylene > perception and signal transduction > EIN3-substrate-adaptor of SCF ubiquitin protein ligase complex (EBF) (2):
CARHR188070 CARHR115980

Identifier: 11.5.2
Parent bin: Phytohormone action > ethylene
Child terms with annotated genes: Phytohormone action > ethylene > perception and signal transduction > receptor protein (ETR/ERS) (5); Phytohormone action > ethylene > perception and signal transduction > receptor regulatory factor (RTE/RTH) (2); Phytohormone action > ethylene > perception and signal transduction > receptor regulatory factor (TRP1) (1); Phytohormone action > ethylene > perception and signal transduction > signal modulator (ARGOS) (4); Phytohormone action > ethylene > perception and signal transduction > signal transducer EIN2 kinase (CTR1) (1); Phytohormone action > ethylene > perception and signal transduction > signal transducer (EIN2) (1); Phytohormone action > ethylene > perception and signal transduction > EIN2-stabilizing factor (MHZ3) (2); Phytohormone action > ethylene > perception and signal transduction > signal transducer (EIN3/EIL) (6); Phytohormone action > ethylene > perception and signal transduction > EIN3-substrate-adaptor of SCF ubiquitin protein ligase complex (EBF) (2)
